Pathway: Base excision repair - Corallococcus macrosporus HW-1
KEGG pathway mfu03410
Organism: Corallococcus macrosporus HW-1 (Prokaryotes > Bacteria > Myxococcota > Corallococcus)
Derived from the reference map by orthology, which does not show that the pathway is active here.
Class: Genetic Information Processing > Replication and repair

Base excision repair (BER) is the predominant DNA damage repair pathway for the processing of small base lesions, derived from oxidation and alkylation damages. BER is normally defined as DNA repair initiated by lesion-specific DNA glycosylases and completed by either of the two sub-pathways: short-patch BER where only one nucleotide is replaced and long-patch BER where 2-13 nucleotides are replaced. Each sub-pathway of BER relies on the formation of protein complexes that assemble at the site of the DNA lesion and facilitate repair in a coordinated fashion. This process of complex formation appears to provide an increase in specificity and efficiency to the BER pathway, thereby facilitating the maintenance of genome integrity by preventing the accumulation of highly toxic repair intermediates.

[Genes]
* LILAB_01580: endonuclease III [K10773; EC 3.2.2.-, 4.2.99.18]
* LILAB_14405: base excision DNA repair protein [K10773; EC 3.2.2.-, 4.2.99.18]
* LILAB_23515: endonuclease III [K10773; EC 3.2.2.-, 4.2.99.18]
* LILAB_05000: uracil-DNA glycosylase [K03648; EC 3.2.2.27]
* LILAB_17680: A/G-specific adenine glycosylase [K03575; EC 3.2.2.31]
* LILAB_14240: DNA-3-methyladenine glycosylase [K03652; EC 3.2.2.21]
* LILAB_16610: formamidopyrimidine-DNA glycosylase [K10563; EC 3.2.2.23, 4.2.99.18]
* LILAB_00970: putative DNA-3-methyladenine glycosylase [K01247; EC 3.2.2.21]
* LILAB_20740: putative ada regulatory protein [K13529; EC 3.2.2.21]
* LILAB_19555: G/U mismatch-specific DNA glycosylase [K03649; EC 3.2.2.28]
* LILAB_17930: uracil-DNA glycosylase [K21929; EC 3.2.2.27]
* LILAB_25925: uracil-DNA glycosylase family protein [K21929; EC 3.2.2.27]
* LILAB_30055: uracil-DNA glycosylase [K21929; EC 3.2.2.27]
* LILAB_33895: exodeoxyribonuclease III [K01142; EC 3.1.11.2]
* LILAB_27950: exodeoxyribonuclease III [K01142; EC 3.1.11.2]
* LILAB_23270: DNA polymerase I [K02335; EC 2.7.7.7]
* LILAB_31385: single-stranded-DNA-specific exonuclease RecJ [K07462; EC 3.1.-.-]
* LILAB_35665: NAD-dependent DNA ligase [K01972; EC 6.5.1.2]
